MapMan bin: Cell cycle organisation > DNA replication > maturation
Species: Sequoiadendron giganteum
Database: MapMan bin assignment (PLAZA 5.0)
Identifier: 13.2.4
Parent bin: Cell cycle organisation > DNA replication
Child terms with annotated genes: Cell cycle organisation > DNA replication > maturation > ribonuclease H2 complex (2); Cell cycle organisation > DNA replication > maturation > flap structure-specific endonuclease (FEN1) (1); Cell cycle organisation > DNA replication > maturation > DNA ligase (LIG1) (1); Cell cycle organisation > DNA replication > maturation > auxiliary factor (JHS1/DNA2) (2)

Cell cycle organisation > DNA replication > maturation > ribonuclease H2 complex (2):
SEGI_12354, SEGI_35572

Cell cycle organisation > DNA replication > maturation > flap structure-specific endonuclease (FEN1) (1):
SEGI_17973

Cell cycle organisation > DNA replication > maturation > DNA ligase (LIG1) (1):
SEGI_21231

Cell cycle organisation > DNA replication > maturation > auxiliary factor (JHS1/DNA2) (2):
SEGI_04112, SEGI_26005
